A KEGG organism pathway
Organism: Mycobacterium dioxanotrophicus (Prokaryotes > Bacteria > Actinomycetota > Mycobacterium)
The steps and any description are KEGG's general ones. This genome's genes are matched to them by orthology.

Genes
- BTO20_11950: ribonuclease E/G [K08300; EC 3.1.26.12]
- BTO20_07705: phosphopyruvate hydratase [K01689; EC 4.2.1.11]
- BTO20_22415: polyribonucleotide nucleotidyltransferase [K00962; EC 2.7.7.8]
- BTO20_09285: ATP-dependent RNA helicase [K05592; EC 5.6.2.7]
- BTO20_31185: recombinase RecQ [K03654; EC 5.6.2.4]
- BTO20_09805: transcription termination factor Rho [K03628]
- BTO20_22215: ribonuclease J [K12574; EC 3.1.-.-]
- BTO20_32475: molecular chaperone DnaK [K04043]
- BTO20_38085: chaperonin GroL [K04077; EC 5.6.1.7]
- BTO20_27535: chaperonin GroL [K04077; EC 5.6.1.7]
- BTO20_04735: chaperonin GroL [K04077; EC 5.6.1.7]
- BTO20_37250: chaperonin GroL [K04077; EC 5.6.1.7]
- BTO20_23390: RNA degradosome polyphosphate kinase [K00937; EC 2.7.4.1]
- BTO20_25850: polyphosphate kinase 2 [K22468; EC 2.7.4.34]
- BTO20_04790: polyphosphate kinase 2 [K22468; EC 2.7.4.34]
- BTO20_00120: CCA tRNA nucleotidyltransferase [K00970; EC 2.7.7.19]

Name of this pathway: RNA degradation - Mycobacterium dioxanotrophicus
KEGG pathway mdx03018
Class: Genetic Information Processing > Folding, sorting and degradation
